Organism: Mycolicibacterium holsaticum. Proteins placed by automatic annotation (unreviewed entries).

Sub-pathway: S-methyl-5-thio-alpha-D-ribose 1-phosphate from S-methyl-5'-thioadenosine (phosphorylase route)
Step 1 of 1: S-methyl-5'-thioadenosine phosphorylase (EC 2.4.2.28). Genes: mtnP (BHQ17_11980, A0A1E3RWH1)
  S-methyl-5'-thioadenosine + phosphate = 5-(methylsulfanyl)-alpha-D-ribose 1-phosphate + adenine [RHEA:11852]

Pathway: L-methionine biosynthesis via salvage pathway (amino-acid biosynthesis) in Mycolicibacterium holsaticum.
